16bestgem Desmarestia herbacea MALE: NADPH repair (prokaryotes)
Organism: Desmarestia herbacea
3 reactions and 4 genes.

- NADPH + H2O => (R)-NADPHX in the cytosol. RXN-20456, no gene assigned.
- (R)-NADPHX => (S)-NADPHX in the cytosol. (6R)-6beta-hydroxy-1,4,5,6-tetrahydronicotinamide-adenine-dinucleotide-phosphate 6-epimerase, encoded by (D_herbacea_M_contig468_11311_1) or (D_herbacea_M_contig125_1748_1 and D_herbacea_M_contig48_11535_1) or (D_herbacea_M_contig2_4827_1) or (D_herbacea_M_contig48_11535_1).
- NADPH + H2O => (S)-NADPHX in the cytosol. RXN-20457, no gene assigned.